Carbohydrate-active enzymes of one genome, by CAZy family (locus or protein name [GenBank protein]).
Glycoside Hydrolases (GH) in 64 proteins; GlycosylTransferases (GT) in 48 proteins; Polysaccharide Lyases (PL) in 2 proteins; Carbohydrate Esterases (CE) in 3 proteins; Carbohydrate-Binding Modules (CBM) in 26 proteins

GH1 (3): JY500_00860 [QSI79081.1]; JY500_19310 [QSI76582.1]; JY500_05115 [QSI78025.1]
GH3 (2): JY500_14850 (NagZ) [QSI79246.1]; JY500_05295 [QSI78060.1]
GH5 (2): JY500_21775 [QSI77041.1]; JY500_21520 [QSI76990.1]
GH10 (1): JY500_00910 [QSI77243.1]
GH12 (2): JY500_20685 [QSI76833.1]; JY500_02000 [QSI77453.1]
GH13 (9): JY500_16430 [QSI76046.1]; JY500_07675 [QSI78481.1]; JY500_02515 [QSI77549.1]; JY500_09420 [QSI78801.1]; JY500_05635 [QSI78124.1]; JY500_03585 [QSI77748.1]; JY500_10090 [QSI78931.1]; JY500_09810 [QSI78878.1]; JY500_05645 [QSI78126.1]
GH13+CBM20 (1): JY500_05640 [QSI78125.1]
GH13+CBM25+CBM20 (1): JY500_07325 [QSI78417.1]
GH16 (2): JY500_19265 [QSI76573.1]; JY500_20015 [QSI76718.1]
GH17 (1): JY500_19250 [QSI76570.1]
GH23 (4): JY500_04140 [QSI77849.1]; JY500_06750 [QSI78322.1]; JY500_20370 [QSI76779.1]; JY500_16235 [QSI76009.1]
GH23+CBM50 (1): JY500_06165 [QSI78217.1]
GH26 (1): JY500_02725 [QSI77589.1]
GH31 (3): JY500_20125 [QSI76737.1]; JY500_21575 [QSI77001.1]; JY500_17845 [QSI76310.1]
GH35 (1): JY500_07730 [QSI78490.1]
GH39 (2): JY500_10665 [QSI79038.1]; JY500_10605 [QSI79026.1]
GH42 (1): JY500_07725 [QSI79159.1]
GH52 (1): JY500_00915 [QSI77244.1]
GH53 (1): JY500_07710 [QSI79158.1]
GH53+CBM61 (1): JY500_07755 [QSI78495.1]
GH73 (1): JY500_09175 (FlgJ) [QSI78753.1]
GH77 (1): JY500_11090 (MalQ) [QSI75078.1]
GH81 (1): JY500_19270 [QSI76574.1]
GH94 (1): JY500_07025 [QSI78372.1]
GH102 (1): JY500_03555 [QSI77742.1]
GH103 (1): JY500_08255 (MltB) [QSI78584.1]
GH104 (2): JY500_08415 [QSI78613.1]; JY500_00030 [QSI77075.1]
GH114 (1): JY500_03885 [QSI77806.1]
GH119+CBM25+CBM25+CBM20 (1): JY500_21370 [QSI76964.1]
GH149 (1): JY500_19335 [QSI76587.1]
GH161 (1): JY500_19285 [QSI76577.1]
GH166+CE21 (1): JY500_19985 [QSI76712.1]
GHnc (2): JY500_18770 [QSI76477.1]; JY500_11265 (MltG) [QSI75110.1]
GT2 (6): JY500_09885 [QSI78892.1]; JY500_17295 [QSI76210.1]; JY500_15380 [QSI75853.1]; JY500_05320 [QSI78064.1]; JY500_13875 [QSI75579.1]; JY500_13895 [QSI75583.1]
GT4 (13): JY500_05760 [QSI78145.1]; JY500_10615 [QSI79028.1]; JY500_10625 [QSI79030.1]; JY500_19960 (PelF) [QSI76707.1]; JY500_04035 [QSI77832.1]; JY500_04025 [QSI77830.1]; JY500_05745 [QSI78142.1]; JY500_03095 [QSI77659.1]; JY500_05755 [QSI78144.1]; JY500_10645 [QSI79034.1]; JY500_10620 [QSI79029.1]; JY500_04760 [QSI77958.1]; JY500_04770 [QSI77960.1]
GT4+GT2 (1): JY500_13980 [QSI75599.1]
GT5 (1): JY500_05340 (GlgA) [QSI78068.1]
GT9 (6): JY500_14530 (WaaF) [QSI75702.1]; JY500_03075 [QSI77655.1]; JY500_03060 [QSI77652.1]; JY500_03065 [QSI77653.1]; JY500_17290 (WaaC) [QSI76209.1]; JY500_03100 (RfaQ) [QSI77660.1]
GT19 (1): JY500_11360 (LpxB) [QSI75128.1]
GT28 (1): JY500_16715 (MurG) [QSI79270.1]
GT30 (2): JY500_17285 (WaaA) [QSI76208.1]; JY500_05800 [QSI78153.1]
GT35 (1): JY500_11105 [QSI75081.1]
GT51 (5): JY500_20650 [QSI79324.1]; JY500_20330 [QSI76775.1]; JY500_02740 (PbpC) [QSI79099.1]; JY500_19810 (MtgA) [QSI76679.1]; JY500_20390 [QSI76783.1]
GT84+GH189+GH94 (1): JY500_08535 [QSI79170.1]
GT104 (1): JY500_17310 (EarP) [QSI76213.1]
GT119 (2): JY500_18765 (RodA) [QSI76476.1]; JY500_16720 (FtsW) [QSI76102.1]
GT121 (1): JY500_05765 [QSI78146.1]
GTnc (5): JY500_13880 (fragment) [QSI75580.1]; JY500_10640 [QSI79033.1]; JY500_05735 [QSI78140.1]; JY500_05810 [QSI78155.1]; JY500_12340 (PseG) [QSI75304.1]
PL1 (1): JY500_20520 [QSI79321.1]
PLnc (1): JY500_13470 [QSI75503.1]
CE4 (1): JY500_10920 (PuuE) [QSI75044.1]
CE11 (1): JY500_16685 [QSI76096.1]
CBM21+CBM21 (3): JY500_19005 [QSI76523.1]; JY500_14725 [QSI75740.1]; JY500_19000 [QSI76522.1]
CBM25+CBM25+CBM25+GH13 (1): JY500_19525 [QSI76624.1]
CBM34+GH13 (1): JY500_14625 (MalZ) [QSI75721.1]
CBM41 (4): JY500_00380 [QSI77142.1]; JY500_16655 [QSI76090.1]; JY500_14740 [QSI75741.1]; JY500_09415 [QSI78800.1]
CBM41+CBM41+CBM48+GH13+CBM20 (1): JY500_15055 [QSI75793.1]
CBM48+GH13 (3): JY500_11100 (GlgB) [QSI75080.1]; JY500_11095 (GlgX) [QSI75079.1]; JY500_06715 (GlgX) [QSI78316.1]
CBM50 (2): JY500_01185 [QSI77297.1]; JY500_08245 [QSI78582.1]
CBM56+CBM56+GH64 (1): JY500_19340 [QSI76588.1]
CBMnc (1): JY500_19075 [QSI79302.1]

Name of this entry: Niveibacterium microcysteis HC41.